A KEGG organism pathway
Organism: Pseudomonas marginalis (Prokaryotes > Bacteria > other Gammaproteobacteria > Pseudomonas)
Genes are placed on KEGG's reference pathway by orthology. The organism may not use every step.
Only part of this genome's gene assignments is listed here.

Interactions and regulation (reference wiring, genes placed by orthology):
- Key: -> activation, -| inhibition, => induced expression, =| repressed expression, --- binding, -+- dissociation, ..> indirect effect, -/- lost interaction, ... state change.
- U0037_22140 [cheA]/U0037_25515 [cheA] -> U0037_25490 [cheB] (phosphorylation)
- U0037_25490 [cheB] -> U0037_03525 [mcp]/U0037_04045 [mcp] (demethylation, inhibition)
- U0037_03525 [mcp]/U0037_04045 [mcp] -> U0037_22140 [cheA]/U0037_25515 [cheA]
- cheD -> U0037_03525 [mcp]/U0037_04045 [mcp]
- the complex of fliN + fliM + fliG ..> motB/motD
- D-Ribose -> U0037_15590 [rbsB]/U0037_19970 [rbsB]
- Dipeptide -> U0037_04170 [dppA]/U0037_04180 [dppA]

Genes:
- fliG (U0037_22265): flagellar motor switch protein FliG [K02410]
- fliM (U0037_22220): flagellar motor switch protein FliM [K02416]
- fliN (U0037_22215): flagellar motor switch protein FliN [K02417]
- motB (U0037_02545): chemotaxis protein MotB [K02557]
- motD (U0037_22125): chemotaxis protein MotB [K02557]
- U0037_03525: PAS domain-containing methyl-accepting chemotaxis protein [K03406]
- U0037_04045: methyl-accepting chemotaxis protein [K03406]
- U0037_22140: chemotaxis protein CheA [K03407; EC 2.7.13.3]
- U0037_25515: chemotaxis protein CheA [K03407; EC 2.7.13.3]
- cheD (U0037_25495): chemotaxis protein CheD [K03411; EC 3.5.1.44]
- U0037_25490: chemotaxis response regulator protein-glutamate methylesterase [K03412; EC 3.1.1.61, 3.5.1.44]
- U0037_15590: ABC transporter substrate-binding protein [K10439]
- U0037_19970: substrate-binding domain-containing protein [K10439]
- U0037_04170: ABC transporter substrate-binding protein [K12368]
- U0037_04180: ABC transporter substrate-binding protein [K12368]

Name of this pathway: Bacterial chemotaxis - Pseudomonas marginalis
KEGG pathway pmab02030
Class: Cellular Processes > Cell motility
